Organism: Arachis ipaensis
Source: PlantRegMap
Method: promoter scan with the factor's binding motif, no further support

Genes with the motif in their promoter (1210):
Araip.00DYU, Araip.00MDP, Araip.02ADD, Araip.03FKU, Araip.03J0M, Araip.04EXC, Araip.04ZCL, Araip.05WUQ, Araip.0612H, Araip.06JXX, Araip.06TYZ, Araip.08MMK, Araip.08T7S, Araip.09VK0, Araip.0BE40, Araip.0CT43, Araip.0D2JJ, Araip.0FP44, Araip.0G3VW, Araip.0HK5L, Araip.0I9HQ, Araip.0IL8D, Araip.0IT49, Araip.0IV4X, Araip.0K8WA,
Araip.0L3QM, Araip.0L5SE, Araip.0MH49, Araip.0N0ZT, Araip.0NL51, Araip.0PG40, Araip.0RH92, Araip.0V04G, Araip.0WR7D, Araip.0XT2W, Araip.0Y7II, Araip.10Q84, Araip.10T26, Araip.116MM, Araip.11BMN, Araip.12PK8, Araip.1309E, Araip.13PT0, Araip.142SS, Araip.14YQZ, Araip.16GYW, Araip.170VT, Araip.176AR, Araip.177Y0, Araip.190E4,
Araip.1D55M, Araip.1F0LK, Araip.1F7P8, Araip.1FK7D, Araip.1H4V2, Araip.1J1S7, Araip.1J5J5, Araip.1JZ0D, Araip.1K8QB, Araip.1M2QW, Araip.1P1FF, Araip.1P21P, Araip.1P8MY, Araip.1PM51, Araip.1Q8PX, Araip.1QC5L, Araip.1R93I, Araip.1SI1M, Araip.1T2WM, Araip.1TV32, Araip.1US6C, Araip.1V69P, Araip.1VN7N, Araip.1W0NA, Araip.1XT8K,
Araip.1Y2CP, Araip.1Y87C, Araip.1YM3E, Araip.20KB9, Araip.20KQW, Araip.21H8I, Araip.245BC, Araip.24LUF, Araip.25JLZ, Araip.25L80, Araip.25SMU, Araip.2726P, Araip.27JTJ, Araip.29WB6, Araip.2A5U1, Araip.2AL3W, Araip.2AN1Y, Araip.2AQ03, Araip.2AZ3I, Araip.2B1MH, Araip.2B2KN, Araip.2J34S, Araip.2JM6B, Araip.2L6GF, Araip.2L964,
Araip.2Q2AM, Araip.2Q989, Araip.2TC75, Araip.2XD5X, Araip.2XK29, Araip.2XK7V, Araip.2YV4X, Araip.2Z4SA, Araip.30N9D, Araip.31YH2, Araip.321LX, Araip.321WW, Araip.326CQ, Araip.32JR1, Araip.333AM, Araip.33LUJ, Araip.33PYF, Araip.34XVB, Araip.35HPV, Araip.38084, Araip.39GFX, Araip.39LYE, Araip.3A6UX, Araip.3B5FU, Araip.3B9Y6,
Araip.3F6YU, Araip.3IE6G, Araip.3IR0K, Araip.3JH87, Araip.3JS6L, Araip.3MU4C, Araip.3N31H, Araip.3N4DC, Araip.3PL9S, Araip.3PW9C, Araip.3PY2Z, Araip.3Q92W, Araip.3R887, Araip.3U033, Araip.3V0Z1, Araip.3V1UN, Araip.3VP71, Araip.3YC5L, Araip.3YI3V, Araip.40IJ1, Araip.41CBY, Araip.41RUB, Araip.41WUZ, Araip.4208R, Araip.426A8,
Araip.43Q56, Araip.43S1A, Araip.44D6F, Araip.44R05, Araip.4517V, Araip.457NK, Araip.45AJT, Araip.45RHI, Araip.46M4U, Araip.47CG9, Araip.47J02, Araip.47ZE8, Araip.483VK, Araip.483YA, Araip.49NME, Araip.4AX1W, Araip.4C0FP, Araip.4C49Y, Araip.4DP2E, Araip.4JA2X, Araip.4L730, Araip.4L8P6, Araip.4T4UH, Araip.4UA5D, Araip.4V07C,
Araip.4Y3B5, Araip.4Z7UA, Araip.506UP, Araip.520F8, Araip.52T6Q, Araip.530VQ, Araip.53BQK, Araip.53IEU, Araip.542TU, Araip.54F51, Araip.558WK, Araip.55QND, Araip.56C70, Araip.56CGY, Araip.56UM3, Araip.576WD, Araip.57ATY, Araip.57FAS, Araip.5804B, Araip.59472, Araip.599D4, Araip.59GXS, Araip.59ZNY, Araip.5EG7I, Araip.5G1B1,
Araip.5G2AK, Araip.5J6N2, Araip.5K82A, Araip.5KF2M, Araip.5MF2V, Araip.5PK3U, Araip.5Q6A4, Araip.5R0B1, Araip.5R41R, Araip.5V6AL, Araip.5W87M, Araip.5X1E3, Araip.5ZY74, Araip.63JUG, Araip.63NQB, Araip.64DZV, Araip.64TPH, Araip.65VGL, Araip.66KWT, Araip.66QY3, Araip.6812M, Araip.68IV5, Araip.69G2C, Araip.6BX1R, Araip.6H3FU,
Araip.6K0VA, Araip.6L5KM, Araip.6L5YH, Araip.6L6ZR, Araip.6M70V, Araip.6N1UR, Araip.6N93P, Araip.6NE33, Araip.6NG2X, Araip.6P9G9, Araip.6QN6H, Araip.6S4IL, Araip.6VX9H, Araip.6Y0I9, Araip.6Y1RL, Araip.6Y6QD, Araip.6Z9G4, Araip.707PD, Araip.71HA7, Araip.71NEU, Araip.727WD, Araip.72F4V, Araip.72JTP, Araip.730QA, Araip.74VLD,
Araip.75JSS, Araip.76LR9, Araip.76TLF, Araip.77HB6, Araip.77KY5, Araip.77TGS, Araip.79CHH, Araip.79NN2, Araip.7C183, Araip.7FS6W, Araip.7I2ZN, Araip.7K2A3, Araip.7L2CP, Araip.7LB5G, Araip.7M56I, Araip.7N0KQ, Araip.7Q0G8, Araip.7R5SJ, Araip.7UL7Q, Araip.7YJ0B, Araip.80328, Araip.80XWA, Araip.81P3X, Araip.84EKN, Araip.84KAA,
Araip.85V4E, Araip.866IZ, Araip.868JW, Araip.87HRF, Araip.87JZI, Araip.87MGT, Araip.888FF, Araip.88UBN, Araip.891PC, Araip.8A4W6, Araip.8A7Q3, Araip.8C32J, Araip.8H5D9, Araip.8H67H, Araip.8HH4Z, Araip.8J0WD, Araip.8LT3N, Araip.8P06L, Araip.8P7AN, Araip.8QR0J, Araip.8S6D5, Araip.8U45C, Araip.8UV2N, Araip.8X9EN, Araip.8XC5K,
Araip.90EDR, Araip.90Q1T, Araip.91FSX, Araip.91PPR, Araip.96BZB, Araip.970Q7, Araip.979QS, Araip.97CRS, Araip.97MNU, Araip.97TWR, Araip.97W0E, Araip.98IJ0, Araip.98JJY, Araip.98SU9, Araip.98VT4, Araip.99DCU, Araip.99PA2, Araip.9D0ML, Araip.9D5ER, Araip.9DY03, Araip.9ES73, Araip.9EY2A, Araip.9F1CK, Araip.9F3EW, Araip.9GB51,
Araip.9H390, Araip.9H8HA, Araip.9J0IX, Araip.9JP9R, Araip.9K47M, Araip.9M15N, Araip.9M1M3, Araip.9QV6N, Araip.9R2ME, Araip.9R35F, Araip.9RN86, Araip.9SX61, Araip.9TK58, Araip.9W150, Araip.9W5LE, Araip.9W5MS, Araip.9Z1MR, Araip.9ZC2Y, Araip.A0266, Araip.A02VN, Araip.A0J3U, Araip.A17F6, Araip.A19V6, Araip.A1E81, Araip.A1KWI,
Araip.A24U7, Araip.A2F6V, Araip.A2PE6, Araip.A37SQ, Araip.A4Y4Y, Araip.A5AHR, Araip.A5C61, Araip.A61Q1, Araip.A6KBC, Araip.A758G, Araip.A8W1K, Araip.A97NN, Araip.AB6K1, Araip.ACB5V, Araip.AD8XZ, Araip.ADV95, Araip.AF18Q, Araip.AG5MM, Araip.AH2K4, Araip.AID8Q, Araip.AL3ZD, Araip.ANR9F, Araip.AS134, Araip.AS6HF, Araip.AV3G9,
Araip.B118X, Araip.B17B9, Araip.B1BWG, Araip.B1TJC, Araip.B227D, Araip.B2CZH, Araip.B2NDI, Araip.B37W0, Araip.B3YA3, Araip.B73H0, Araip.B7Q4P, Araip.B817E, Araip.B8RY9, Araip.BA81X, Araip.BBZ8A, Araip.BGI98, Araip.BH6DK, Araip.BJA2B, Araip.BKS1A, Araip.BL29K, Araip.BL7Z5, Araip.BMS9V, Araip.BN5L7, Araip.BNK4F, Araip.BPW99,
Araip.BQ0E3, Araip.BQ78E, Araip.BSR48, Araip.BTT15, Araip.BUP6F, Araip.BUY7E, Araip.BXD2J, Araip.BXG5M, Araip.BXJ56, Araip.BXW9V, Araip.C0QWM, Araip.C3NRT, Araip.C3S8B, Araip.C50VT, Araip.C5145, Araip.C5NK9, Araip.C6UA0, Araip.C7UDS, Araip.C7UY5, Araip.C8GID, Araip.C9ENU, Araip.CA1LV, Araip.CA3AL, Araip.CD9N0, Araip.CF57X,
Araip.CFK5T, Araip.CH327, Araip.CJF2Q, Araip.CKG9P, Araip.CKW1T, Araip.CL3J2, Araip.CNB34, Araip.CU03Q, Araip.CU84M, Araip.CW7EC, Araip.D0W13, Araip.D3BBG, Araip.D4DBV, Araip.D4H7P, Araip.D69JN, Araip.D71PR, Araip.D7U08, Araip.D7UUG, Araip.D8MQT, Araip.D9HXV, Araip.DAC9M, Araip.DDF53, Araip.DEM3R, Araip.DI07C, Araip.DJ0ES,
Araip.DKF9G, Araip.DPY9S, Araip.DSD84, Araip.DSQ1W, Araip.DSQ3Q, Araip.DZS8P, Araip.E0DRL, Araip.E0MGA, Araip.E0NLC, Araip.E2JUR, Araip.E3KH9, Araip.E4LGR, Araip.E4T3A, Araip.E5CFM, Araip.E607S, Araip.E7BUX, Araip.E7P28, Araip.E8KMS, Araip.E8PC6, Araip.E8TE0, Araip.E9AXW, Araip.E9KQ7, Araip.E9VAY, Araip.EA18D, Araip.EB319,
Araip.ED028, Araip.EF21S, Araip.EG0WJ, Araip.EJ687, Araip.EK6VJ, Araip.EKD5N, Araip.EL45E, Araip.ELF28, Araip.EPL8Z, Araip.EQ9HG, Araip.EQD08, Araip.ES6UD, Araip.ET4NB, Araip.ETJ1F, Araip.EU7DL, Araip.EU837, Araip.EX27H, Araip.EY4W9, Araip.F192Z, Araip.F1AUY, Araip.F2FA8, Araip.F3I8X, Araip.F3T02, Araip.F58ZW, Araip.F6824,
Araip.F7FFL, Araip.F7SCR, Araip.F81BN, Araip.F85DY, Araip.F9U60, Araip.FA339, Araip.FAS21, Araip.FCZ5G, Araip.FER7C, Araip.FLT6G, Araip.FN28D, Araip.FN3VJ, Araip.FP3EP, Araip.FPH7X, Araip.FR0CD, Araip.FSP6P, Araip.FTC1S, Araip.FWB5T, Araip.G01FG, Araip.G09EU, Araip.G0GB3, Araip.G1WPG, Araip.G3PD3, Araip.G3TBF, Araip.G3TMV,
Araip.G43RP, Araip.G4NQA, Araip.G4PJK, Araip.G4TIU, Araip.G4YF1, Araip.G5KAW, Araip.G6B7T, Araip.G8BKX, Araip.G8K2J, Araip.G9MHW, Araip.G9SZK, Araip.G9T10, Araip.G9VYI, Araip.G9X29, Araip.GAR8H, Araip.GAW16, Araip.GD3PG, Araip.GD8VH, Araip.GDR9G, Araip.GGL85, Araip.GJB4V, Araip.GK787, Araip.GM4CV, Araip.GM6C7, Araip.GM91W,
Araip.GN8RL, Araip.GNX4Z, Araip.GP4C6, Araip.GQ9U8, Araip.GRP0P, Araip.GS3JH, Araip.GT6IX, Araip.GW6LY, Araip.H07NM, Araip.H0JCT, Araip.H119Z, Araip.H1BX3, Araip.H1JME, Araip.H244F, Araip.H2Q6I, Araip.H2SSN, Araip.H54K8, Araip.H5JZZ, Araip.H6FFP, Araip.H743T, Araip.H7M0V, Araip.H98YS, Araip.H9JE4, Araip.H9PPE, Araip.HC3YR,
Araip.HC89W, Araip.HD4P6, Araip.HF6E7, Araip.HG1E3, Araip.HH74J, Araip.HIL9C, Araip.HJM90, Araip.HK5L7, Araip.HL1JU, Araip.HM306, Araip.HN66U, Araip.HQP8W, Araip.HQZ6Y, Araip.HR04K, Araip.HRH30, Araip.HRN64, Araip.HT80S, Araip.HTM6B, Araip.HTU0A, Araip.HV6YT, Araip.HWB2G, Araip.HXF61, Araip.HYQ97, Araip.I0CDT, Araip.I0PWR,
Araip.I0RKL, Araip.I1474, Araip.I1C79, Araip.I1M8C, Araip.I1QLT, Araip.I3G8C, Araip.I44BB, Araip.I4558, Araip.I4GCK, Araip.I4ZZA, Araip.I5W5M, Araip.I7LMT, Araip.I9B7D, Araip.IBP1X, Araip.ID2FX, Araip.IDH2T, Araip.IEJ2Q, Araip.IG14N, Araip.IGC50, Araip.IHI8X, Araip.IHJ0S, Araip.IHM6Q, Araip.IIP83, Araip.IJ0FX, Araip.IK4QZ,
Araip.ILR3X, Araip.IM49A, Araip.IN65G, Araip.IP1JD, Araip.IQJ07, Araip.IU5SB, Araip.IUG52, Araip.IWQ35, Araip.IWQ5Y, Araip.IY08X, Araip.IZ0KD, Araip.J078C, Araip.J0VA9, Araip.J2U0J, Araip.J3ZJD, Araip.J456C, Araip.J4FSI, Araip.J59GK, Araip.J5CYY, Araip.J6PP8, Araip.J7AVL, Araip.J7LWY, Araip.J80Z6, Araip.J87ZQ, Araip.J8PF6,
Araip.J9L15, Araip.JA2RF, Araip.JB4W9, Araip.JCW5H, Araip.JD0Y0, Araip.JFB12, Araip.JFL5M, Araip.JGT12, Araip.JH3DC, Araip.JHL1F, Araip.JJ13W, Araip.JK9NT, Araip.JMV2S, Araip.JQ8WN, Araip.JR3WW, Araip.JSA76, Araip.JSB88, Araip.JTL3L, Araip.JWW8T, Araip.JXK8Q, Araip.JY779, Araip.JZ9DY, Araip.JZV3C, Araip.K06VT, Araip.K0CGW,
Araip.K0ZCI, Araip.K29SD, Araip.K2NTQ, Araip.K37W3, Araip.K4M3Q, Araip.K4YB2, Araip.K622H, Araip.K695M, Araip.K6VWA, Araip.K70XB, Araip.K7V9T, Araip.K82M7, Araip.K8B6Z, Araip.K8H07, Araip.K8UQV, Araip.K9HZX, Araip.K9PWP, Araip.K9V18, Araip.K9XD7, Araip.KAT13, Araip.KD3KX, Araip.KF9N2, Araip.KFE2A, Araip.KH29R, Araip.KI7QB,
Araip.KK9V2, Araip.KKJ19, Araip.KL08H, Araip.KL33S, Araip.KM3LH, Araip.KN966, Araip.KR879, Araip.KRL84, Araip.KT3YI, Araip.KT601, Araip.KTB45, Araip.KTZ8D, Araip.KVV1P, Araip.KW8H9, Araip.KY2XW, Araip.KY502, Araip.KZ926, Araip.L0TPP, Araip.L18PL, Araip.L23KJ, Araip.L2G8B, Araip.L30PN, Araip.L3NWH, Araip.L55CJ, Araip.L56JQ,
Araip.L5VLA, Araip.L65BA, Araip.L7GKF, Araip.L8K4F, Araip.L8VR7, Araip.L95UJ, Araip.L96J7, Araip.L9KIP, Araip.LAZ60, Araip.LB6QN, Araip.LET3L, Araip.LFA0H, Araip.LI7GM, Araip.LIT8I, Araip.LL7YV, Araip.LLN2U, Araip.LLY3B, Araip.LM83D, Araip.LMH28, Araip.LMJ06, Araip.LQ0XU, Araip.LQQ2K, Araip.LS4VY, Araip.LS809, Araip.LUM54,
Araip.LUZ4E, Araip.LVD63, Araip.LVE4W, Araip.LWR9F, Araip.M1JS2, Araip.M2GWH, Araip.M30MC, Araip.M42A1, Araip.M4TVL, Araip.M52X2, Araip.M5GY6, Araip.M6WYG, Araip.M8E98, Araip.M91DZ, Araip.M99F1, Araip.M9BU1, Araip.MB6H5, Araip.MD3JQ, Araip.ME03U, Araip.MEM8W, Araip.MES0X, Araip.MGZ7D, Araip.MH708, Araip.MI0G9, Araip.MI6ZF,
Araip.MIY8R, Araip.MJ4KR, Araip.MKZ27, Araip.ML4Q2, Araip.MU6N1, Araip.MY4SP, Araip.MZ98V, Araip.N0KBQ, Araip.N32Q2, Araip.N3JZH, Araip.N3NWL, Araip.N4XC2, Araip.N630L, Araip.N6NWC, Araip.N829R, Araip.N8DDP, Araip.N8F74, Araip.N8R09, Araip.N8SXZ, Araip.NA25W, Araip.NED9I, Araip.NEN8H, Araip.NFF6I, Araip.NK3CL, Araip.NKJ54,
Araip.NM39U, Araip.NN141, Araip.NR5VL, Araip.NU6A6, Araip.NVY07, Araip.NY5B8, Araip.NYM74, Araip.P0E59, Araip.P1PB7, Araip.P1QB6, Araip.P1YU9, Araip.P207F, Araip.P2E0F, Araip.P3N5L, Araip.P3SXN, Araip.P4E2D, Araip.P4LPI, Araip.P4VDG, Araip.P5QZT, Araip.P73AY, Araip.P8DTH, Araip.P8LY7, Araip.P8N0C, Araip.P8NLK, Araip.P91HW,
Araip.PA7LD, Araip.PB4HL, Araip.PF10Q, Araip.PF47L, Araip.PF66G, Araip.PGB0K, Araip.PGQ7W, Araip.PJ8VB, Araip.PU5CI, Araip.PXX6F, Araip.PZ13Z, Araip.Q07GT, Araip.Q0NBV, Araip.Q0PDK, Araip.Q0TZK, Araip.Q1515, Araip.Q4HPA, Araip.Q4ZAH, Araip.Q5GF1, Araip.Q5MPS, Araip.Q5YJ3, Araip.Q67PW, Araip.Q7PGB, Araip.QA018, Araip.QB4A1,
Araip.QC3DU, Araip.QC877, Araip.QE4BD, Araip.QGV2W, Araip.QJ6DW, Araip.QM5Z3, Araip.QP2R9, Araip.QP9AC, Araip.QPT5R, Araip.QT4UB, Araip.QTG12, Araip.QWN98, Araip.QYG3G, Araip.QZ6Y2, Araip.R2PBK, Araip.R3NGS, Araip.R42JV, Araip.R4F69, Araip.R4F7W, Araip.R4XU0, Araip.R5WSP, Araip.R5ZQI, Araip.R66IE, Araip.R6GWA, Araip.R83UM,
Araip.R93PS, Araip.R9IM6, Araip.RBD33, Araip.RBV31, Araip.RE496, Araip.RE4UW, Araip.RE9N7, Araip.RF2IV, Araip.RJL38, Araip.RK5LS, Araip.RK7QB, Araip.RK9WS, Araip.RKC4S, Araip.RL9T9, Araip.RLH9H, Araip.RLS3A, Araip.RM5G5, Araip.RMX8U, Araip.RNE4C, Araip.RQG96, Araip.RSA74, Araip.RV14D, Araip.RV5A3, Araip.RV605, Araip.RVY7E,
Araip.RX5S2, Araip.RYZ75, Araip.RZX4D, Araip.S0CGL, Araip.S0YZI, Araip.S1GID, Araip.S21CB, Araip.S31YT, Araip.S3DLU, Araip.S4AAY, Araip.S4FZM, Araip.S501C, Araip.S52ED, Araip.S56UV, Araip.S5T3B, Araip.S6MMV, Araip.S7MAI, Araip.S8V9Z, Araip.S93TB, Araip.S9JRR, Araip.S9MFB, Araip.S9T92, Araip.S9W0Q, Araip.SA9QL, Araip.SAK34,
Araip.SD4UW, Araip.SE9DS, Araip.SEH8F, Araip.SEM79, Araip.SI1ZK, Araip.SID2L, Araip.SK1WX, Araip.SRA93, Araip.SRC0D, Araip.SSE7T, Araip.ST1NY, Araip.ST1UP, Araip.SV39M, Araip.SXQ7X, Araip.SYT5W, Araip.SZ9P7, Araip.T043C, Araip.T17TA, Araip.T231S, Araip.T233E, Araip.T2KT8, Araip.T2RUM, Araip.T38X7, Araip.T3E1N, Araip.T4DB2,
Araip.T4DDK, Araip.T5XTF, Araip.T5Z6Z, Araip.T6887, Araip.T6PJ2, Araip.T81XB, Araip.T8GZP, Araip.T908W, Araip.T9T6I, Araip.T9V41, Araip.TCX3B, Araip.TDK1X, Araip.TEC0X, Araip.TF4MJ, Araip.TGK5Z, Araip.TIZ0G, Araip.TK42Q, Araip.TK6UX, Araip.TKQ3Z, Araip.TL0AY, Araip.TME8J, Araip.TMT3H, Araip.TN52K, Araip.TPY69, Araip.TQJ7V,
Araip.TR8WR, Araip.TS7A5, Araip.TS9K6, Araip.TW358, Araip.TWX20, Araip.TXS4L, Araip.U07PR, Araip.U15G0, Araip.U1B7Q, Araip.U324B, Araip.U3MQH, Araip.U3SIL, Araip.U4SN7, Araip.U5CWT, Araip.U5J78, Araip.U5SDE, Araip.U61TZ, Araip.U6BJT, Araip.U6FMT, Araip.U70IH, Araip.U7532, Araip.U81XM, Araip.U8CYP, Araip.UAQ6C, Araip.UB1TB,
Araip.UBL5P, Araip.UD7RQ, Araip.UE19H, Araip.UE4G0, Araip.UFI9Z, Araip.UGA40, Araip.UH8S4, Araip.UIC3N, Araip.UKL8X, Araip.UQJ2B, Araip.US2M3, Araip.US77A, Araip.UT1GL, Araip.UT61U, Araip.UU2Q4, Araip.UV9BG, Araip.UW3NT, Araip.UX8V6, Araip.UY1TJ, Araip.UY8M3, Araip.V1DM3, Araip.V1VTL, Araip.V2HMA, Araip.V3E5J, Araip.V4E0F,
Araip.V5PXT, Araip.V65E2, Araip.V6A1V, Araip.V6MN4, Araip.V70V3, Araip.V7714, Araip.V84EU, Araip.V8B1U, Araip.V8DKH, Araip.V8FQ3, Araip.VE8UD, Araip.VG1UA, Araip.VJ47E, Araip.VJ4I5, Araip.VK95C, Araip.VKQ77, Araip.VKX3X, Araip.VL0AN, Araip.VN0JI, Araip.VN40S, Araip.VPK3J, Araip.VQR9X, Araip.VRR30, Araip.VRV3C, Araip.VS9P5,
Araip.VSM0J, Araip.VTR3X, Araip.VW1P0, Araip.VW4GT, Araip.W027Q, Araip.W08WJ, Araip.W0C7D, Araip.W1S90, Araip.W2UTQ, Araip.W2VAK, Araip.W38WZ, Araip.W4D46, Araip.W4FSU, Araip.W4WJN, Araip.W5XYQ, Araip.W7R5G, Araip.WA0H8, Araip.WA4G7, Araip.WB5PP, Araip.WE8AY, Araip.WEZ1Z, Araip.WF303, Araip.WF8NV, Araip.WF9LA, Araip.WGK33,
Araip.WH3CQ, Araip.WHL9Y, Araip.WHP8I, Araip.WI5DX, Araip.WI8FY, Araip.WN8I4, Araip.WP9FA, Araip.WQ9MS, Araip.WRI31, Araip.WS6ZM, Araip.WT6N0, Araip.WT8TE, Araip.WV1W9, Araip.WVA6C, Araip.WW9VF, Araip.WYU3G, Araip.WZ133, Araip.X17SE, Araip.X19M4, Araip.X25AT, Araip.X2YQI, Araip.X3DT3, Araip.X3I39, Araip.X47BC, Araip.X5MX1,
Araip.X5NUU, Araip.X5SL4, Araip.X635E, Araip.X6EVT, Araip.X716V, Araip.X7ELQ, Araip.X84BS, Araip.X8AWP, Araip.X963A, Araip.XA61K, Araip.XCE6D, Araip.XD31F, Araip.XE7B2, Araip.XF76V, Araip.XF7ED, Araip.XGD7L, Araip.XH87H, Araip.XJM6P, Araip.XK59I, Araip.XK7QJ, Araip.XKH4N, Araip.XL4L8, Araip.XL5PQ, Araip.XMF43, Araip.XMW12,
Araip.XPK2V, Araip.XRY2X, Araip.XT1M1, Araip.XU51V, Araip.XVM4V, Araip.XXN6R, Araip.XY43S, Araip.Y03N6, Araip.Y0HQG, Araip.Y0W8L, Araip.Y12AR, Araip.Y2KG3, Araip.Y359Z, Araip.Y3QPL, Araip.Y4LG4, Araip.Y4U5Z, Araip.Y6IHQ, Araip.Y6W5S, Araip.Y6YHV, Araip.Y71X3, Araip.Y7XUX, Araip.Y7XXI, Araip.Y8CYZ, Araip.Y8LGX, Araip.Y9209,
Araip.Y9B1F, Araip.YA3V2, Araip.YA7F6, Araip.YBD3X, Araip.YBY9J, Araip.YCR9P, Araip.YD78C, Araip.YF2QF, Araip.YHU92, Araip.YJP6R, Araip.YK6CS, Araip.YN53V, Araip.YR17W, Araip.YR35J, Araip.YT59H, Araip.YU5MB, Araip.YU75F, Araip.YV7Z0, Araip.YYG3U, Araip.YYN82, Araip.Z0NRH, Araip.Z0YCW, Araip.Z142E, Araip.Z1EXY, Araip.Z2J38,
Araip.Z4V3R, Araip.Z5Q5J, Araip.Z68JT, Araip.Z6E3V, Araip.Z6K8P, Araip.Z6PRX, Araip.Z7YV7, Araip.Z8KSQ, Araip.Z9F92, Araip.ZAK9V, Araip.ZBR13, Araip.ZC61D, Araip.ZCE2V, Araip.ZD01C, Araip.ZE142, Araip.ZEX8H, Araip.ZF9XB, Araip.ZG5HT, Araip.ZH58S, Araip.ZJV7Y, Araip.ZJW0F, Araip.ZJW3N, Araip.ZKD8M, Araip.ZLV6B, Araip.ZQ8KD,
Araip.ZR190, Araip.ZRN6A, Araip.ZRS35, Araip.ZS1C0, Araip.ZS4AK, Araip.ZSN4K, Araip.ZVW59, Araip.ZXN9C, Araip.ZXQ9E, Araip.ZY79X

Regulon: Araip.Q1LNW targets
